Pyrimidine degradation in Ruania alkalisoli RN3S43

Genome GCF_014960965.1 (Actinomycetota); 7 of 7 orthologous groups present.

- SsuD, Pyrimidine monooxygenase RutA (COG2141; EC 1.14.99.46): IM660_RS01115 (WP_193497617.1, 342 aa), IM660_RS01200 (WP_193497633.1, 342 aa), IM660_RS01215 (WP_193497636.1, 305 aa), IM660_RS02260 (WP_193497821.1, 325 aa), IM660_RS07120 (WP_193498653.1, 340 aa), IM660_RS07150 (WP_193498658.1, 331 aa), IM660_RS09465 (WP_193499060.1, 329 aa), IM660_RS11125 (WP_193499363.1, 378 aa), IM660_RS12025 (WP_193495797.1, 756 aa), IM660_RS15580 (WP_193496732.1, 255 aa), IM660_RS19315 (WP_193497365.1, 345 aa), IM660_RS19330 (WP_210769041.1, 330 aa)
  (1) uracil + FMNH2 + NADH + O2 = (Z)-3-ureidoacrylate + FMN + NAD(+) + H2O + H(+). (2) thymine + FMNH2 + NADH + O2 = (Z)-2-methylureidoacrylate + FMN + NAD(+) + H2O + H(+)
- PncA, Ureidoacrylate amidohydrolase (COG1335; EC 3.5.1.110): IM660_RS02735 (WP_193497903.1, 261 aa), IM660_RS04480 (WP_193498210.1, 204 aa), IM660_RS04975 (WP_193498298.1, 191 aa)
  (1) (Z)-3-ureidoacrylate + H2O + H(+) = (Z)-3-aminoacrylate + NH4(+) + CO2. (2) (Z)-2-methylureidoacrylate + H2O + H(+) = (Z)-2-methylaminoacrylate + NH4(+) + CO2
- RidA, Enamine deaminase RidA (COG0251; EC 3.5.99.10): IM660_RS00285 (WP_193497474.1, 131 aa), IM660_RS03300 (WP_210769180.1, 157 aa), IM660_RS04815 (WP_193498270.1, 125 aa)
  (1) 2-iminobutanoate + H2O = 2-oxobutanoate + NH4(+). (2) 2-iminopropanoate + H2O = pyruvate + NH4(+)
- NfnB, Malonic semialdehyde reductase (COG0778; EC 1.1.1.298): IM660_RS00675 (WP_193497541.1, 213 aa), IM660_RS05785 (WP_193498431.1, 208 aa)
  3-hydroxypropanoate + NADP(+) = 3-oxopropanoate + NADPH + H(+)
- YdfG, 3-hydroxy acid dehydrogenase (COG4221; 1.1.1.298;EC 1.1.1.381): IM660_RS07210 (WP_193498668.1, 251 aa)
  3-hydroxypropanoate + NADP(+) = 3-oxopropanoate + NADPH + H(+); L-allo-threonine + NADP(+) = aminoacetone + CO2 + NADPH
- RutF, NADH-flavin reductase (COG1853; EC 1.5.1.42): IM660_RS02795 (WP_193497914.1, 185 aa), IM660_RS14445 (WP_193496529.1, 160 aa)
  FMNH2 + NAD(+) = FMN + NADH + 2 H(+)
- UraA, Xanthine/uracil permease (COG2233): IM660_RS03265 (WP_246465108.1, 430 aa)
